Organism: Sulfurimonas marina. Proteins placed by automatic annotation (unreviewed entries).

Sub-pathway: menaquinol from 1,4-dihydroxy-2-naphthoate
Step 2 of 2: demethylmenaquinone methyltransferase (EC 2.1.1.163). Genes: ubiE (FJR03_07820, A0A7M1AZ58)
  a 2-demethylmenaquinol + S-adenosyl-L-methionine = a menaquinol + S-adenosyl-L-homocysteine + H(+) [RHEA:42640]

Not placed at a step:
Member: aminodeoxyfutalosine synthase (EC 2.5.1.120). Genes: mqnE (FJR03_03605, A0A7M1ATW9)
  3-[(1-carboxyvinyl)-oxy]benzoate + S-adenosyl-L-methionine + H2O = 6-amino-6-deoxyfutalosine + hydrogencarbonate + L-methionine + H(+) [RHEA:33075]
Member: cyclic dehypoxanthinyl futalosine synthase (EC 1.21.98.1). Genes: mqnC (FJR03_01700, A0A7M1ASX5)
  dehypoxanthine futalosine + S-adenosyl-L-methionine = cyclic dehypoxanthinylfutalosinate + 5'-deoxyadenosine + L-methionine + H(+) [RHEA:33083]
Member: 5,8-dihydroxy-2-naphthoate synthase (EC 4.1.99.29). Genes: mqnD (FJR03_00525, A0A7M3V971)
  cyclic dehypoxanthinylfutalosinate = 1,4-dihydroxy-6-naphthoate + dihydroxyacetone [RHEA:33087]
Member: chorismate dehydratase (EC 4.2.1.151). Genes: mqnA (FJR03_00760, A0A7M3V9B8)
  chorismate = 3-[(1-carboxyvinyl)-oxy]benzoate + H2O [RHEA:40051]

Pathway: menaquinone biosynthesis (quinol/quinone metabolism) in Sulfurimonas marina.
